Adenosylcobalamin biosynthesis in Halomonas campaniensis

Class: Cofactor biosynthesis. Proteins placed by automatic annotation (unreviewed entries).

Sub-pathway: adenosylcobalamin from cob(II)yrinate a,c-diamide
Step 2 of 7: corrinoid adenosyltransferase (EC 2.5.1.17). Genes: JI62_08910 (A0A246S0E1), JI62_01885 (A0A246S671), BDK63_002079 (A0A7W5K3E2)
  2 cob(II)yrinate a,c diamide + reduced [electron-transfer flavoprotein] + 2 ATP = 2 adenosylcob(III)yrinate a,c-diamide + 2 triphosphate + oxidized [electron-transfer flavoprotein] + 3 H(+) [RHEA:11528]
  2 cob(II)alamin + reduced [electron-transfer flavoprotein] + 2 ATP = 2 adenosylcob(III)alamin + 2 triphosphate + oxidized [electron-transfer flavoprotein] + 3 H(+) [RHEA:28671]
Step 5 of 7: adenosylcobinamide-phosphate guanylyltransferase (EC 2.7.7.62); adenosylcobinamide kinase (EC 2.7.1.156). Genes: JI62_08855 (A0A246S085)
  adenosylcob(III)inamide phosphate + GTP + H(+) = adenosylcob(III)inamide-GDP + diphosphate [RHEA:22712]
  adenosylcob(III)inamide + GTP = adenosylcob(III)inamide phosphate + GDP + H(+) [RHEA:15765]
  adenosylcob(III)inamide + ATP = adenosylcob(III)inamide phosphate + ADP + H(+) [RHEA:15769]
Step 5 of 7: adenosylcobinamide-phosphate guanylyltransferase (EC 2.7.7.62); adenosylcobinamide kinase (EC 2.7.1.156). Genes: JI62_08840 (A0A246S092)
  adenosylcob(III)inamide phosphate + GTP + H(+) = adenosylcob(III)inamide-GDP + diphosphate [RHEA:22712]
  adenosylcob(III)inamide + ATP = adenosylcob(III)inamide phosphate + ADP + H(+) [RHEA:15769]
  adenosylcob(III)inamide + GTP = adenosylcob(III)inamide phosphate + GDP + H(+) [RHEA:15765]
Step 7 of 7: adenosylcobinamide-GDP ribazoletransferase (EC 2.7.8.26). Genes: cobS (JI62_08845, A0A246S1X7)
  alpha-ribazole + adenosylcob(III)inamide-GDP = adenosylcob(III)alamin + GMP + H(+) [RHEA:16049]
  alpha-ribazole 5'-phosphate + adenosylcob(III)inamide-GDP = adenosylcob(III)alamin 5'-phosphate + GMP + H(+) [RHEA:23560]

Not placed at a step:
Member: threonine-phosphate decarboxylase (EC 4.1.1.81). Genes: JI62_08835 (A0A246S0Z8)
  O-phospho-L-threonine + H(+) = (R)-1-aminopropan-2-yl phosphate + CO2 [RHEA:11492]
Other members. Genes: JI62_08965 (A0A246S0A5), cobD (JI62_08830, A0A246S0A7), JI62_08950 (A0A246S0B2), JI62_08945 (A0A246S0C7), cobH (JI62_08935, A0A246S0I2), JI62_08940 (A0A246S0Y6), JI62_08955 (A0A246S1Z4), cobQ (JI62_09175, A0A246S230)
